Predicted complex SIKE1-ZC2HC1C
Organism: Homo sapiens
Complex Portal accession: CPX-24610

Components:
ZC2HC1C (Zinc finger C2HC domain-containing protein 1C, UniProt Q53FD0)
SIKE1 (Suppressor of IKBKE 1, UniProt Q9BRV8)

hu.MAP: huMAP3_00896.1
Evidence: machine learning method evidence used in automatic assertion (ECO:0008004)